Organism: Actinidia chinensis
Source: MapMan bin assignment (PLAZA 5.0)

Genes assigned to this bin (2):
- Actinidia18100
- Actinidia36285

MapMan bin: Vesicle trafficking > post-Golgi trafficking > clathrin coated vesicle (CCV) machinery > TPLATE cargo co-adaptor complex > component LOLITA
Identifier: 22.3.1.7.3
Parent bin: Vesicle trafficking > post-Golgi trafficking > clathrin coated vesicle (CCV) machinery > TPLATE cargo co-adaptor complex
